Regulon: Araha.2977s0006 targets
Species: Arabidopsis halleri
Database: PlantRegMap
Method: promoter scan with the factor's binding motif, no further support

Genes with the motif in their promoter (798):
Araha.0034s0001 Araha.0038s0002 Araha.0091s0001 Araha.0091s0010 Araha.0098s0002 Araha.0105s0004 Araha.0105s0010 Araha.0105s0012 Araha.0173s0007 Araha.0201s0005 Araha.0253s0001 Araha.0276s0003 Araha.0286s0002 Araha.0293s0003 Araha.0299s0009 Araha.0299s0010 Araha.0305s0003 Araha.0306s0003 Araha.0393s0004 Araha.0393s0008 Araha.0398s0002 Araha.0403s0003 Araha.0437s0001 Araha.0437s0005 Araha.0439s0010
Araha.0443s0004 Araha.0443s0007 Araha.0447s0008 Araha.0499s0002 Araha.0510s0003 Araha.0568s0014 Araha.0620s0008 Araha.0643s0001 Araha.0661s0012 Araha.0661s0015 Araha.0738s0001 Araha.0740s0001 Araha.0850s0003 Araha.0854s0004 Araha.0858s0007 Araha.0877s0005 Araha.0881s0012 Araha.0892s0002 Araha.0941s0001 Araha.10007s0003 Araha.10043s0001 Araha.10139s0003 Araha.1020s0003 Araha.10249s0003 Araha.10262s0005
Araha.10283s0005 Araha.10317s0001 Araha.10369s0003 Araha.10425s0001 Araha.10451s0001 Araha.10482s0001 Araha.1057s0007 Araha.10590s0008 Araha.10616s0003 Araha.10643s0003 Araha.10643s0014 Araha.10656s0007 Araha.1071s0003 Araha.1084s0019 Araha.1084s0043 Araha.1084s0055 Araha.1084s0056 Araha.10868s0004 Araha.1089s0012 Araha.10973s0004 Araha.11010s0006 Araha.11107s0002 Araha.11116s0003 Araha.11126s0003 Araha.1122s0008
Araha.11267s0003 Araha.11287s0001 Araha.11287s0002 Araha.11312s0001 Araha.11372s0010 Araha.1138s0001 Araha.11396s0002 Araha.11404s0001 Araha.1141s0001 Araha.11462s0001 Araha.11582s0002 Araha.1158s0002 Araha.1159s0006 Araha.11658s0006 Araha.11688s0001 Araha.11718s0001 Araha.11737s0015 Araha.11756s0172 Araha.11756s0231 Araha.11756s0290 Araha.11756s0326 Araha.11756s0436 Araha.11782s0004 Araha.11872s0003 Araha.12028s0002
Araha.12033s0006 Araha.12090s0005 Araha.12168s0009 Araha.12200s0003 Araha.12231s0003 Araha.12285s0004 Araha.12375s0001 Araha.12428s0010 Araha.12520s0010 Araha.1252s0020 Araha.12546s0002 Araha.12605s0008 Araha.1261s0002 Araha.12632s0003 Araha.12632s0018 Araha.12714s0001 Araha.12720s0003 Araha.12732s0007 Araha.12732s0010 Araha.12732s0026 Araha.12776s0013 Araha.12798s0019 Araha.12798s0020 Araha.12817s0005 Araha.12817s0007
Araha.12824s0001 Araha.1283s0003 Araha.12857s0006 Araha.1298s0013 Araha.1298s0014 Araha.13048s0002 Araha.1304s0009 Araha.1304s0010 Araha.13126s0005 Araha.13138s0003 Araha.13178s0005 Araha.13184s0005 Araha.13212s0001 Araha.1329s0006 Araha.13360s0006 Araha.13422s0001 Araha.13437s0006 Araha.13516s0006 Araha.13525s0014 Araha.13526s0004 Araha.13559s0001 Araha.13567s0006 Araha.1362s0001 Araha.13658s0002 Araha.13660s0002
Araha.13660s0011 Araha.13660s0016 Araha.13692s0004 Araha.13692s0005 Araha.13695s0003 Araha.13696s0008 Araha.13804s0004 Araha.1388s0003 Araha.1388s0004 Araha.13920s0002 Araha.13920s0006 Araha.13920s0015 Araha.13924s0008 Araha.13948s0002 Araha.13949s0011 Araha.13956s0007 Araha.14015s0002 Araha.1403s0014 Araha.1407s0027 Araha.1407s0028 Araha.14088s0001 Araha.14089s0002 Araha.14169s0009 Araha.14169s0016 Araha.14169s0018
Araha.14170s0001 Araha.1420s0008 Araha.1435s0007 Araha.14366s0003 Araha.14387s0004 Araha.14397s0001 Araha.14411s0002 Araha.1474s0010 Araha.14758s0011 Araha.14782s0002 Araha.14782s0003 Araha.14813s0013 Araha.14926s0004 Araha.15021s0002 Araha.15110s0001 Araha.15452s0005 Araha.15483s0001 Araha.15627s0018 Araha.15678s0001 Araha.15811s0008 Araha.1589s0005 Araha.1597s0001 Araha.16035s0002 Araha.1610s0008 Araha.1612s0013
Araha.16220s0012 Araha.16221s0001 Araha.16265s0002 Araha.16313s0001 Araha.16313s0006 Araha.1644s0005 Araha.16481s0001 Araha.16488s0009 Araha.1654s0006 Araha.1657s0001 Araha.16688s0006 Araha.16709s0001 Araha.1670s0005 Araha.16716s0002 Araha.16804s0011 Araha.16806s0001 Araha.1682s0010 Araha.1684s0001 Araha.16923s0001 Araha.16948s0001 Araha.17080s0007 Araha.17080s0013 Araha.17156s0001 Araha.17228s0001 Araha.1735s0008
Araha.17360s0002 Araha.1744s0007 Araha.1744s0008 Araha.1750s0004 Araha.1782s0002 Araha.1786s0010 Araha.1787s0001 Araha.17972s0001 Araha.18004s0001 Araha.18038s0001 Araha.18060s0001 Araha.18229s0006 Araha.18278s0006 Araha.18278s0009 Araha.1827s0001 Araha.18293s0004 Araha.18479s0010 Araha.18623s0001 Araha.18631s0001 Araha.18631s0002 Araha.18704s0003 Araha.18948s0010 Araha.18973s0001 Araha.19005s0001 Araha.19012s0001
Araha.1905s0001 Araha.1906s0005 Araha.19087s0004 Araha.19157s0014 Araha.19188s0001 Araha.1929s0002 Araha.19321s0010 Araha.19415s0002 Araha.1947s0009 Araha.1971s0003 Araha.19744s0001 Araha.19779s0001 Araha.19779s0002 Araha.19812s0002 Araha.19896s0001 Araha.19964s0001 Araha.19984s0007 Araha.19997s0007 Araha.20392s0005 Araha.2050s0011 Araha.20653s0006 Araha.20697s0002 Araha.20926s0002 Araha.2109s0002 Araha.21147s0003
Araha.21147s0013 Araha.2117s0008 Araha.21185s0003 Araha.21192s0001 Araha.2124s0007 Araha.2133s0007 Araha.2148s0003 Araha.2152s0032 Araha.21546s0001 Araha.21654s0002 Araha.21654s0004 Araha.2177s0008 Araha.2177s0013 Araha.21982s0001 Araha.22099s0002 Araha.2210s0003 Araha.2210s0004 Araha.2210s0023 Araha.22287s0002 Araha.22287s0009 Araha.2232s0007 Araha.22350s0004 Araha.22395s0002 Araha.22535s0001 Araha.22650s0013
Araha.22749s0001 Araha.2280s0003 Araha.2292s0001 Araha.2296s0005 Araha.2296s0010 Araha.2296s0015 Araha.2306s0006 Araha.2309s0002 Araha.23100s0002 Araha.23194s0001 Araha.2321s0005 Araha.23268s0002 Araha.23363s0002 Araha.23363s0003 Araha.2341s0003 Araha.23451s0002 Araha.23460s0005 Araha.23593s0005 Araha.23599s0001 Araha.2363s0001 Araha.2363s0006 Araha.23810s0007 Araha.23810s0008 Araha.23826s0003 Araha.23880s0001
Araha.2389s0006 Araha.2389s0019 Araha.24002s0001 Araha.24071s0004 Araha.24071s0005 Araha.24095s0001 Araha.24127s0001 Araha.2426s0006 Araha.24446s0002 Araha.2449s0007 Araha.24506s0003 Araha.2459s0003 Araha.24650s0004 Araha.24682s0003 Araha.2474s0009 Araha.2474s0013 Araha.24753s0001 Araha.2479s0002 Araha.24841s0002 Araha.24862s0001 Araha.2506s0004 Araha.2506s0015 Araha.2506s0016 Araha.2506s0017 Araha.25074s0003
Araha.25081s0003 Araha.25099s0008 Araha.2511s0004 Araha.2519s0001 Araha.2525s0001 Araha.25299s0001 Araha.25299s0004 Araha.25299s0006 Araha.25362s0001 Araha.25491s0006 Araha.2549s0008 Araha.2561s0016 Araha.2561s0017 Araha.25808s0003 Araha.25833s0003 Araha.2597s0013 Araha.2597s0021 Araha.26001s0001 Araha.26152s0003 Araha.2615s0002 Araha.26360s0001 Araha.26365s0010 Araha.2637s0011 Araha.2660s0005 Araha.26713s0005
Araha.26778s0003 Araha.26827s0002 Araha.26867s0004 Araha.26935s0001 Araha.26942s0004 Araha.27062s0001 Araha.27128s0001 Araha.27196s0001 Araha.27349s0002 Araha.2734s0003 Araha.2759s0005 Araha.27633s0003 Araha.27695s0001 Araha.2769s0005 Araha.27768s0005 Araha.27768s0006 Araha.27825s0006 Araha.2792s0002 Araha.28159s0001 Araha.2816s0005 Araha.28327s0001 Araha.28403s0002 Araha.2866s0004 Araha.2866s0013 Araha.2878s0012
Araha.28819s0001 Araha.28944s0007 Araha.28948s0001 Araha.28977s0002 Araha.2901s0006 Araha.29107s0001 Araha.29332s0001 Araha.2933s0002 Araha.29463s0001 Araha.29511s0002 Araha.2952s0002 Araha.2965s0002 Araha.29831s0005 Araha.30043s0001 Araha.30043s0002 Araha.3034s0005 Araha.3034s0008 Araha.3034s0020 Araha.30351s0002 Araha.30530s0003 Araha.3055s0002 Araha.3067s0006 Araha.30759s0003 Araha.30885s0001 Araha.30886s0003
Araha.31136s0001 Araha.3152s0002 Araha.31673s0010 Araha.31673s0016 Araha.31737s0001 Araha.3182s0003 Araha.3182s0008 Araha.31929s0001 Araha.3199s0022 Araha.3199s0030 Araha.3202s0010 Araha.32030s0002 Araha.3205s0003 Araha.3205s0027 Araha.32065s0001 Araha.32065s0002 Araha.32332s0004 Araha.32801s0004 Araha.32879s0001 Araha.3287s0008 Araha.32924s0004 Araha.32949s0001 Araha.33007s0001 Araha.33249s0002 Araha.33322s0004
Araha.33351s0002 Araha.3358s0003 Araha.33603s0001 Araha.33615s0003 Araha.3362s0053 Araha.33639s0003 Araha.3365s0017 Araha.33943s0001 Araha.33986s0005 Araha.33991s0004 Araha.3403s0023 Araha.3403s0044 Araha.3405s0002 Araha.3413s0001 Araha.34424s0001 Araha.3451s0023 Araha.3455s0010 Araha.34599s0002 Araha.34695s0003 Araha.3499s0004 Araha.35014s0004 Araha.35185s0002 Araha.35400s0003 Araha.35580s0003 Araha.35607s0014
Araha.35637s0001 Araha.35673s0004 Araha.3597s0008 Araha.35998s0002 Araha.3609s0003 Araha.36123s0001 Araha.36143s0003 Araha.36143s0004 Araha.36161s0001 Araha.36524s0001 Araha.3659s0007 Araha.3696s0014 Araha.3696s0021 Araha.3702s0008 Araha.37055s0002 Araha.3726s0005 Araha.37467s0001 Araha.37537s0006 Araha.37702s0001 Araha.3774s0006 Araha.3779s0001 Araha.37876s0004 Araha.38071s0001 Araha.38133s0001 Araha.3835s0002
Araha.38372s0004 Araha.38372s0007 Araha.3842s0002 Araha.38650s0007 Araha.3867s0002 Araha.3868s0020 Araha.38918s0003 Araha.38918s0004 Araha.38925s0002 Araha.38982s0001 Araha.39079s0001 Araha.39200s0003 Araha.39224s0001 Araha.39536s0001 Araha.39640s0002 Araha.39647s0001 Araha.3974s0019 Araha.40054s0003 Araha.4014s0002 Araha.4014s0003 Araha.4051s0004 Araha.4092s0008 Araha.4092s0009 Araha.41052s0001 Araha.41394s0003
Araha.41597s0001 Araha.41812s0001 Araha.4189s0004 Araha.4194s0002 Araha.4203s0004 Araha.42074s0001 Araha.42099s0001 Araha.42136s0004 Araha.4229s0015 Araha.42325s0002 Araha.4249s0010 Araha.42560s0001 Araha.4262s0014 Araha.4280s0014 Araha.43433s0002 Araha.43490s0001 Araha.43496s0002 Araha.43676s0001 Araha.43710s0004 Araha.43717s0002 Araha.43838s0001 Araha.43982s0006 Araha.44052s0001 Araha.44080s0002 Araha.44147s0001
Araha.4414s0027 Araha.4433s0005 Araha.4474s0002 Araha.4496s0001 Araha.4496s0003 Araha.4504s0005 Araha.4507s0004 Araha.4531s0001 Araha.4531s0008 Araha.4531s0022 Araha.4538s0014 Araha.4575s0006 Araha.4575s0007 Araha.4629s0006 Araha.4629s0011 Araha.4629s0012 Araha.46301s0001 Araha.46337s0001 Araha.46391s0001 Araha.46415s0003 Araha.46683s0001 Araha.46730s0003 Araha.46737s0001 Araha.4673s0003 Araha.4706s0028
Araha.4706s0040 Araha.4744s0008 Araha.4760s0001 Araha.47651s0002 Araha.48013s0001 Araha.48111s0001 Araha.48140s0001 Araha.4820s0008 Araha.4860s0014 Araha.4866s0004 Araha.4866s0008 Araha.4881s0009 Araha.4881s0015 Araha.4885s0007 Araha.49214s0001 Araha.4938s0003 Araha.4954s0010 Araha.5000s0004 Araha.5002s0005 Araha.5004s0002 Araha.5006s0027 Araha.50307s0002 Araha.50312s0001 Araha.5099s0001 Araha.51008s0001
Araha.51168s0002 Araha.5144s0008 Araha.51494s0001 Araha.51494s0002 Araha.5150s0007 Araha.51549s0001 Araha.51704s0002 Araha.51737s0002 Araha.5178s0002 Araha.51895s0001 Araha.52102s0002 Araha.52512s0003 Araha.52512s0004 Araha.52989s0002 Araha.5299s0004 Araha.53598s0001 Araha.5360s0001 Araha.5366s0014 Araha.5376s0001 Araha.5376s0003 Araha.5389s0001 Araha.54323s0001 Araha.5438s0003 Araha.5441s0002 Araha.54553s0001
Araha.54571s0002 Araha.5485s0008 Araha.5485s0009 Araha.5498s0026 Araha.55330s0001 Araha.5541s0004 Araha.55989s0001 Araha.56292s0001 Araha.56292s0002 Araha.56374s0002 Araha.5644s0009 Araha.56490s0001 Araha.56555s0001 Araha.5667s0002 Araha.5675s0003 Araha.5680s0001 Araha.5702s0001 Araha.5714s0002 Araha.5715s0018 Araha.57288s0002 Araha.57288s0004 Araha.5748s0001 Araha.57632s0001 Araha.5777s0008 Araha.5785s0001
Araha.57889s0003 Araha.5814s0001 Araha.58161s0001 Araha.5836s0002 Araha.5854s0001 Araha.5854s0002 Araha.5856s0003 Araha.5856s0014 Araha.5865s0001 Araha.58853s0002 Araha.5903s0004 Araha.5904s0007 Araha.59103s0003 Araha.5928s0003 Araha.5970s0013 Araha.59957s0001 Araha.6004s0004 Araha.60212s0001 Araha.6022s0010 Araha.6074s0003 Araha.6074s0004 Araha.6120s0013 Araha.61646s0002 Araha.6174s0008 Araha.61982s0001
Araha.6213s0004 Araha.6262s0001 Araha.6262s0002 Araha.6262s0012 Araha.63101s0003 Araha.6317s0002 Araha.6329s0002 Araha.6343s0012 Araha.6365s0008 Araha.6365s0013 Araha.6366s0003 Araha.6396s0001 Araha.6396s0005 Araha.64235s0001 Araha.64295s0001 Araha.64326s0001 Araha.6463s0004 Araha.6467s0002 Araha.6467s0003 Araha.6467s0015 Araha.6542s0004 Araha.6542s0011 Araha.66001s0001 Araha.6616s0006 Araha.66456s0001
Araha.66920s0001 Araha.67016s0001 Araha.6742s0003 Araha.6761s0007 Araha.67621s0002 Araha.6800s0002 Araha.6812s0004 Araha.6817s0002 Araha.68196s0002 Araha.6824s0008 Araha.68329s0001 Araha.6837s0006 Araha.6873s0006 Araha.68809s0001 Araha.69131s0001 Araha.6937s0001 Araha.69480s0001 Araha.6951s0001 Araha.69641s0001 Araha.70070s0001 Araha.7097s0001 Araha.7109s0010 Araha.7111s0004 Araha.7197s0002 Araha.7206s0007
Araha.72187s0001 Araha.7283s0002 Araha.7283s0009 Araha.7369s0012 Araha.7377s0004 Araha.7402s0006 Araha.7538s0008 Araha.7605s0002 Araha.7647s0003 Araha.7691s0001 Araha.7747s0004 Araha.7747s0005 Araha.7761s0002 Araha.7767s0005 Araha.7767s0015 Araha.7802s0002 Araha.7834s0005 Araha.7837s0008 Araha.7902s0004 Araha.7904s0005 Araha.7955s0013 Araha.8060s0002 Araha.8092s0017 Araha.8175s0010 Araha.8200s0003
Araha.8335s0003 Araha.8378s0003 Araha.8409s0011 Araha.8450s0001 Araha.8452s0001 Araha.8477s0001 Araha.8483s0004 Araha.8488s0008 Araha.8521s0001 Araha.8600s0007 Araha.8678s0007 Araha.8689s0010 Araha.8689s0013 Araha.8705s0005 Araha.8775s0003 Araha.8789s0003 Araha.8792s0001 Araha.8816s0002 Araha.8830s0007 Araha.8838s0003 Araha.8926s0001 Araha.8967s0006 Araha.9027s0005 Araha.9027s0006 Araha.9032s0004
Araha.9041s0004 Araha.9197s0001 Araha.9206s0007 Araha.9214s0002 Araha.9216s0003 Araha.9271s0001 Araha.9293s0008 Araha.9299s0002 Araha.9315s0003 Araha.9361s0003 Araha.9365s0002 Araha.9462s0010 Araha.9474s0007 Araha.9540s0001 Araha.9614s0006 Araha.9705s0001 Araha.9776s0004 Araha.9823s0001 Araha.9852s0010 Araha.9925s0002 Araha.9941s0002 Araha.9992s0006 Araha.9992s0007
